Organism: Thioclava atlantica. Proteins placed by automatic annotation (unreviewed entries).

Sub-pathway: L-glutamate 5-semialdehyde from L-glutamate
Step 1 of 2: glutamate 5-kinase (EC 2.7.2.11). Genes: proB (DW2_15935, A0A085TSN6)
  L-glutamate + ATP = L-glutamyl 5-phosphate + ADP [RHEA:14877]
Step 2 of 2: glutamate-5-semialdehyde dehydrogenase (EC 1.2.1.41). Genes: proA (DW2_08397, A0A085TXI8)
  L-glutamate 5-semialdehyde + phosphate + NADP(+) = L-glutamyl 5-phosphate + NADPH + H(+) [RHEA:19541]

Sub-pathway: L-proline from L-glutamate 5-semialdehyde
Step 1 of 1: pyrroline-5-carboxylate reductase (EC 1.5.1.2). Genes: proC (DW2_04705, A0A085TYV3)
  L-proline + NAD(+) = (S)-1-pyrroline-5-carboxylate + NADH + 2 H(+) [RHEA:14105]
  L-proline + NADP(+) = (S)-1-pyrroline-5-carboxylate + NADPH + 2 H(+) [RHEA:14109]

Pathway: L-proline biosynthesis (amino-acid biosynthesis) in Thioclava atlantica.
